Organism: Eucalyptus grandis
Source: MapMan bin assignment (PLAZA 5.0)

Genes assigned to this bin (1):
- LOC104441045 (protein MOR1)

MapMan bin: Cell cycle organisation > cytokinesis > preprophase microtubule organization > microtubule-associated protein (MOR1)
Identifier: 13.4.1.1
Parent bin: Cell cycle organisation > cytokinesis > preprophase microtubule organization
